Ptpre
Organism: Rattus norvegicus (translated from human by orthology)
Modification: phosphorylation

Substrates and sites (the sources may list a subunit or partner of the modifying enzyme):
1. Insr: Tyr1000 [SIGNOR; PMID 15738637]; Tyr1186 [SIGNOR; PMID 15738637]; Tyr1190 [SIGNOR; PMID 15738637]; Tyr1191 [SIGNOR; PMID 15738637]
2. Kcnb1: Tyr128 [SIGNOR; PMID 10921884]
3. Mapk1: Thr183 [SIGNOR; PMID 12754301]; Tyr185 [SIGNOR; PMID 12754301]
4. Src: Tyr530 [SIGNOR; PMID 15522235]